Organism: Helianthus annuus
Source: MapMan bin assignment (PLAZA 5.0)

Genes assigned to this bin (2):
- HanXRQChr05g0140801
- HanXRQChr05g0138581

MapMan bin: Protein homeostasis > ubiquitin-proteasome system > ubiquitin-fold protein conjugation > ubiquitin conjugation (ubiquitylation) > ubiquitin-ligase E3 activities > RING-domain E3 ligase activities > RING-H2-class ligase activities > ubiquitin protein ligase (BRIZ)
Identifier: 19.2.2.1.4.3.3.4
Parent bin: Protein homeostasis > ubiquitin-proteasome system > ubiquitin-fold protein conjugation > ubiquitin conjugation (ubiquitylation) > ubiquitin-ligase E3 activities > RING-domain E3 ligase activities > RING-H2-class ligase activities
